Glutathione biosynthesis in Oceanomicrobium pacificus

Class: Sulfur metabolism. Proteins placed by automatic annotation (unreviewed entries).

Sub-pathway: glutathione from L-cysteine and L-glutamate
Step 2 of 2: glutathione synthase (EC 6.3.2.3). Genes: gshB (GSH16_03365, A0A6B0TTA2)
  gamma-L-glutamyl-L-cysteine + glycine + ATP = glutathione + ADP + phosphate + H(+) [RHEA:13557]
